Pathway: Phosphatidylinositol signaling system - Kluyveromyces marxianus
KEGG pathway kmx04070
Organism: Kluyveromyces marxianus (Eukaryotes > Fungi > Ascomycetes > Saccharomycetes)
Derived from the reference map by orthology, which does not show that the pathway is active here.
Class: Environmental Information Processing > Signal transduction

Reactions:
myo-Inositol + CDP-diacylglycerol => 1-Phosphatidyl-D-myo-inositol. CDP-diacylglycerol + myo-Inositol <=> CMP + 1-Phosphatidyl-D-myo-inositol (R01802, EC 2.7.8.11). Catalysed by CDP-diacylglycerol--inositol 3-phosphatidyltransferase: PIS1 (KLMA_50434).
1-Phosphatidyl-D-myo-inositol => 1,2-Diacyl-sn-glycerol + Inositol 1-phosphate. 1-Phosphatidyl-D-myo-inositol + H2O <=> Inositol 1-phosphate + 1,2-Diacyl-sn-glycerol (R03332, EC 3.1.4.11). Catalysed by phosphatidylinositol phospholipase C, delta: plc1 (KLMA_80017).
Phosphatidate => CDP-diacylglycerol. CTP + Phosphatidate <=> Diphosphate + CDP-diacylglycerol (R01799, EC 2.7.7.41). Catalysed by phosphatidate cytidylyltransferase: CDS1 (KLMA_60275).
1-Phosphatidyl-D-myo-inositol => 1-Phosphatidyl-1D-myo-inositol 4-phosphate. ATP + 1-Phosphatidyl-D-myo-inositol <=> ADP + 1-Phosphatidyl-1D-myo-inositol 4-phosphate (R03361, EC 2.7.1.67). Catalysed by phosphatidylinositol 4-kinase A: STT4 (KLMA_30314); phosphatidylinositol 4-kinase type 2: LSB6 (KLMA_30155); phosphatidylinositol 4-kinase B: PIK1 (KLMA_10108).
1-Phosphatidyl-1D-myo-inositol 4-phosphate => 1-Phosphatidyl-D-myo-inositol 4,5-bisphosphate. ATP + 1-Phosphatidyl-1D-myo-inositol 4-phosphate <=> ADP + 1-Phosphatidyl-D-myo-inositol 4,5-bisphosphate (R03469, EC 2.7.1.68). Catalysed by 1-phosphatidylinositol-4-phosphate 5-kinase: MSS4 (KLMA_50129).
1-Phosphatidyl-D-myo-inositol 4,5-bisphosphate => D-myo-Inositol 1,4,5-trisphosphate + 1,2-Diacyl-sn-glycerol. 1-Phosphatidyl-D-myo-inositol 4,5-bisphosphate + H2O <=> D-myo-Inositol 1,4,5-trisphosphate + 1,2-Diacyl-sn-glycerol (R03435, EC 3.1.4.11). Catalysed by phosphatidylinositol phospholipase C, delta: plc1.
1D-myo-Inositol 1,3,4,6-tetrakisphosphate => 1D-myo-Inositol 1,3,4,5,6-pentakisphosphate. ATP + 1D-myo-Inositol 1,3,4,6-tetrakisphosphate <=> ADP + 1D-myo-Inositol 1,3,4,5,6-pentakisphosphate (R03478, EC 2.7.1.140). Catalysed by inositol-polyphosphate multikinase: ARG82 (KLMA_50536).
1D-myo-Inositol 1,3,4,5,6-pentakisphosphate => Phytic acid. Phytic acid + ADP <=> 1D-myo-Inositol 1,3,4,5,6-pentakisphosphate + ATP (R05202, EC 2.7.1.158). Catalysed by inositol-pentakisphosphate 2-kinase: IPK1 (KLMA_70370).
Phytic acid => 1-Diphosinositol pentakisphosphate. ATP + Phytic acid <=> ADP + 1-Diphosinositol pentakisphosphate (R05799, EC 2.7.4.24). Catalysed by inositol-hexakisphosphate/diphosphoinositol-pentakisphosphate 1-kinase: VIP1 (KLMA_40523).
1-Diphosinositol pentakisphosphate => 1D-myo-Inositol 1,5-bis(diphosphate) 2,3,4,6-tetrakisphosphate. ATP + 1-Diphosinositol pentakisphosphate <=> ADP + 1D-myo-Inositol 1,5-bis(diphosphate) 2,3,4,6-tetrakisphosphate (R10548, EC 2.7.4.21). Catalysed by inositol-hexakisphosphate 5-kinase: KCS1 (KLMA_50238).
Phytic acid => 5-PP-InsP5. ATP + Phytic acid <=> ADP + 5-PP-InsP5 (R09087, EC 2.7.4.21). Catalysed by inositol-hexakisphosphate 5-kinase: KCS1.
5-PP-InsP5 => 1D-myo-Inositol 1,5-bis(diphosphate) 2,3,4,6-tetrakisphosphate. ATP + 5-PP-InsP5 <=> ADP + 1D-myo-Inositol 1,5-bis(diphosphate) 2,3,4,6-tetrakisphosphate (R08964, EC 2.7.4.24). Catalysed by inositol-hexakisphosphate/diphosphoinositol-pentakisphosphate 1-kinase: VIP1.
1D-myo-Inositol 1,3,4,5-tetrakisphosphate => 1D-myo-Inositol 1,3,4,5,6-pentakisphosphate. ATP + 1D-myo-Inositol 1,3,4,5-tetrakisphosphate <=> ADP + 1D-myo-Inositol 1,3,4,5,6-pentakisphosphate (R10953, EC 2.7.1.151). Catalysed by inositol-polyphosphate multikinase: ARG82.
D-myo-Inositol 1,4,5-trisphosphate => 1D-myo-Inositol 1,4,5,6-tetrakisphosphate. ATP + D-myo-Inositol 1,4,5-trisphosphate <=> ADP + 1D-myo-Inositol 1,4,5,6-tetrakisphosphate (R05800, EC 2.7.1.151). Catalysed by inositol-polyphosphate multikinase: ARG82.
1D-myo-Inositol 1,4,5,6-tetrakisphosphate => 1D-myo-Inositol 1,3,4,5,6-pentakisphosphate. ATP + 1D-myo-Inositol 1,4,5,6-tetrakisphosphate <=> ADP + 1D-myo-Inositol 1,3,4,5,6-pentakisphosphate (R05801, EC 2.7.1.151). Catalysed by inositol-polyphosphate multikinase: ARG82.
1-Phosphatidyl-D-myo-inositol 4,5-bisphosphate => 1-Phosphatidyl-1D-myo-inositol 4-phosphate. 1-Phosphatidyl-D-myo-inositol 4,5-bisphosphate + H2O <=> 1-Phosphatidyl-1D-myo-inositol 4-phosphate + Orthophosphate (R04404, EC 3.1.3.36). Catalysed by synaptojanin: INP51 (KLMA_50389), INP53 (KLMA_60227).
1-Phosphatidyl-1D-myo-inositol 3-phosphate => 1-Phosphatidyl-D-myo-inositol. 1-Phosphatidyl-1D-myo-inositol 3-phosphate + H2O <=> 1-Phosphatidyl-D-myo-inositol + Orthophosphate (R03363, EC 3.1.3.67). Catalysed by phosphatidylinositol-3,4,5-trisphosphate 3-phosphatase and dual-specificity protein phosphatase PTEN: TEP1 (KLMA_60260).
1-Phosphatidyl-D-myo-inositol => 1-Phosphatidyl-1D-myo-inositol 3-phosphate. ATP + 1-Phosphatidyl-D-myo-inositol <=> ADP + 1-Phosphatidyl-1D-myo-inositol 3-phosphate (R03362, EC 2.7.1.137). Catalysed by phosphatidylinositol 3-kinase: VPS34 (KLMA_50575).
1-Phosphatidyl-1D-myo-inositol 3-phosphate => 1-Phosphatidyl-1D-myo-inositol 3,5-bisphosphate. ATP + 1-Phosphatidyl-1D-myo-inositol 3-phosphate <=> ADP + 1-Phosphatidyl-1D-myo-inositol 3,5-bisphosphate (R05802, EC 2.7.1.150). Catalysed by 1-phosphatidylinositol-3-phosphate 5-kinase: FAB1 (KLMA_20473).
1-Phosphatidyl-1D-myo-inositol 3,5-bisphosphate => 1-Phosphatidyl-1D-myo-inositol 5-phosphate. 1-Phosphatidyl-1D-myo-inositol 3,5-bisphosphate + H2O <=> 1-Phosphatidyl-1D-myo-inositol 5-phosphate + Orthophosphate (R10928, EC 3.1.3.95). Catalysed by myotubularin-related protein 6/7/8: YMR1 (KLMA_70102).
Phosphatidylinositol-3,4,5-trisphosphate => 1-Phosphatidyl-D-myo-inositol 4,5-bisphosphate. Phosphatidylinositol-3,4,5-trisphosphate + H2O <=> 1-Phosphatidyl-D-myo-inositol 4,5-bisphosphate + Orthophosphate (R04513, EC 3.1.3.67). Catalysed by phosphatidylinositol-3,4,5-trisphosphate 3-phosphatase and dual-specificity protein phosphatase PTEN: TEP1.
Phosphatidylinositol-3,4,5-trisphosphate => 1-Phosphatidyl-1D-myo-inositol 3,4-bisphosphate. Phosphatidylinositol-3,4,5-trisphosphate + H2O <=> 1-Phosphatidyl-1D-myo-inositol 3,4-bisphosphate + Orthophosphate (R09827, EC 3.1.3.36). Catalysed by synaptojanin: INP51, INP53.
1-Phosphatidyl-1D-myo-inositol 4-phosphate => 1,2-Diacyl-sn-glycerol + 1D-myo-Inositol 1,4-bisphosphate. 1-Phosphatidyl-1D-myo-inositol 4-phosphate + H2O <=> 1D-myo-Inositol 1,4-bisphosphate + 1,2-Diacyl-sn-glycerol (R10952, EC 3.1.4.11). Catalysed by phosphatidylinositol phospholipase C, delta: plc1.
1-Phosphatidyl-1D-myo-inositol 4-phosphate => 1-Phosphatidyl-D-myo-inositol. 1-Phosphatidyl-1D-myo-inositol 4-phosphate + H2O <=> 1-Phosphatidyl-D-myo-inositol + Orthophosphate (R11680, EC 3.1.3.-). Catalysed by phosphatidylinositol 4-phosphatase: SAC1 (KLMA_30028).
1-Phosphatidyl-D-myo-inositol => 1-Phosphatidyl-1D-myo-inositol 5-phosphate. ATP + 1-Phosphatidyl-D-myo-inositol <=> ADP + 1-Phosphatidyl-1D-myo-inositol 5-phosphate (R10951, EC 2.7.1.150). Catalysed by 1-phosphatidylinositol-3-phosphate 5-kinase: FAB1.

Other genes on the map:
KLMA_40476: myosin light chain 2 [K02183]
PKC1 (KLMA_70130): protein kinase C-like 1 [K02677; EC 2.7.11.13]
CMD1 (KLMA_80290): calmodulin [K02183]
